A KEGG organism pathway
Organism: Paenibacillus cellulosilyticus (Prokaryotes > Bacteria > Bacilli > Paenibacillus)
Genes are placed on KEGG's reference pathway by orthology. The organism may not use every step.

[Reaction sequence 1]
1) 5-Phospho-alpha-D-ribose 1-diphosphate + L-Glutamine => 5-Phosphoribosylamine. 5-Phosphoribosylamine + Diphosphate + L-Glutamate <=> L-Glutamine + 5-Phospho-alpha-D-ribose 1-diphosphate + H2O (R01072, EC 2.4.2.14). Catalysed by amidophosphoribosyltransferase: HUB94_06225.
2) 5-Phosphoribosylamine => 5'-Phosphoribosylglycinamide. ATP + 5-Phosphoribosylamine + Glycine <=> ADP + Orthophosphate + 5'-Phosphoribosylglycinamide (R04144, EC 6.3.4.13). Catalysed by phosphoribosylamine---glycine ligase: purD (HUB94_06250).
3) 5'-Phosphoribosylglycinamide => 5'-Phosphoribosyl-N-formylglycinamide. 10-Formyltetrahydrofolate + 5'-Phosphoribosylglycinamide <=> Tetrahydrofolate + 5'-Phosphoribosyl-N-formylglycinamide (R04325, EC 2.1.2.2). Catalysed by phosphoribosylglycinamide formyltransferase 1: HUB94_06235, purN (HUB94_11830). Alternatively: Formate + ATP + 5'-Phosphoribosylglycinamide <=> ADP + Orthophosphate + 5'-Phosphoribosyl-N-formylglycinamide (R06974, EC 6.3.1.21). Catalysed by phosphoribosylglycinamide formyltransferase 2: purT (HUB94_14380).
4) 5'-Phosphoribosyl-N-formylglycinamide => 2-(Formamido)-N1-(5'-phosphoribosyl)acetamidine. ATP + 5'-Phosphoribosyl-N-formylglycinamide + L-Glutamine + H2O <=> ADP + Orthophosphate + 2-(Formamido)-N1-(5'-phosphoribosyl)acetamidine + L-Glutamate (R04463, EC 6.3.5.3). Catalysed by phosphoribosylformylglycinamidine synthase subunit PurS: purS (HUB94_06210); phosphoribosylformylglycinamidine synthase subunit PurQ / glutaminase: purQ (HUB94_06215); phosphoribosylformylglycinamidine synthase subunit PurL: purL (HUB94_06220).
5) 2-(Formamido)-N1-(5'-phosphoribosyl)acetamidine => Aminoimidazole ribotide. ATP + 2-(Formamido)-N1-(5'-phosphoribosyl)acetamidine <=> ADP + Orthophosphate + Aminoimidazole ribotide (R04208, EC 6.3.3.1). Catalysed by phosphoribosylformylglycinamidine cyclo-ligase: HUB94_06230.
6) Aminoimidazole ribotide => 5-Carboxyamino-1-(5-phospho-D-ribosyl)imidazole. ATP + Aminoimidazole ribotide + HCO3- <=> ADP + Orthophosphate + 5-Carboxyamino-1-(5-phospho-D-ribosyl)imidazole (R07404, EC 6.3.4.18). Catalysed by 5-(carboxyamino)imidazole ribonucleotide synthase: purK (HUB94_06195).
7) 5-Carboxyamino-1-(5-phospho-D-ribosyl)imidazole <=> 1-(5-Phospho-D-ribosyl)-5-amino-4-imidazolecarboxylate (R07405, EC 5.4.99.18). Catalysed by 5-(carboxyamino)imidazole ribonucleotide mutase: purE (HUB94_06190).
8) 1-(5-Phospho-D-ribosyl)-5-amino-4-imidazolecarboxylate <=> 1-(5'-Phosphoribosyl)-5-amino-4-(N-succinocarboxamide)-imidazole. ATP + 1-(5-Phospho-D-ribosyl)-5-amino-4-imidazolecarboxylate + L-Aspartate <=> ADP + Orthophosphate + 1-(5'-Phosphoribosyl)-5-amino-4-(N-succinocarboxamide)-imidazole (R04591, EC 6.3.2.6). Catalysed by phosphoribosylaminoimidazole-succinocarboxamide synthase: HUB94_15435, HUB94_06205.
9) 1-(5'-Phosphoribosyl)-5-amino-4-(N-succinocarboxamide)-imidazole <=> 1-(5'-Phosphoribosyl)-5-amino-4-imidazolecarboxamide. 1-(5'-Phosphoribosyl)-5-amino-4-(N-succinocarboxamide)-imidazole <=> Fumarate + 1-(5'-Phosphoribosyl)-5-amino-4-imidazolecarboxamide (R04559, EC 4.3.2.2). Catalysed by adenylosuccinate lyase: purB (HUB94_06200).
10) 1-(5'-Phosphoribosyl)-5-amino-4-imidazolecarboxamide => 1-(5'-Phosphoribosyl)-5-formamido-4-imidazolecarboxamide. 10-Formyltetrahydrofolate + 1-(5'-Phosphoribosyl)-5-amino-4-imidazolecarboxamide <=> Tetrahydrofolate + 1-(5'-Phosphoribosyl)-5-formamido-4-imidazolecarboxamide (R04560, EC 2.1.2.3). Catalysed by phosphoribosylaminoimidazolecarboxamide formyltransferase / IMP cyclohydrolase: purH (HUB94_06245).
11) 1-(5'-Phosphoribosyl)-5-formamido-4-imidazolecarboxamide <=> IMP. IMP + H2O <=> 1-(5'-Phosphoribosyl)-5-formamido-4-imidazolecarboxamide (R01127, EC 3.5.4.10). Catalysed by phosphoribosylaminoimidazolecarboxamide formyltransferase / IMP cyclohydrolase: purH; IMP cyclohydrolase: HUB94_16640.

[Reaction sequence 2]
1) IMP => Xanthosine 5'-phosphate. IMP + NAD+ + H2O <=> Xanthosine 5'-phosphate + NADH + H+ (R01130, EC 1.1.1.205). Catalysed by IMP dehydrogenase: HUB94_17515, guaB (HUB94_30350).
2) Xanthosine 5'-phosphate => GMP. ATP + Xanthosine 5'-phosphate + Ammonia <=> AMP + Diphosphate + GMP (R01230, EC 6.3.5.2). Catalysed by GMP synthase (glutamine-hydrolysing): guaA (HUB94_06140). Alternatively: ATP + Xanthosine 5'-phosphate + L-Glutamine + H2O <=> AMP + Diphosphate + GMP + L-Glutamate (R01231, EC 6.3.5.2). Catalysed by GMP synthase (glutamine-hydrolysing): guaA.
3) GMP <=> GDP. ATP + GMP <=> ADP + GDP (R00332, EC 2.7.4.8). Catalysed by guanylate kinase: gmk (HUB94_00630), HUB94_22695.
4) GDP <=> GTP. ATP + GDP <=> ADP + GTP (R00330, EC 2.7.4.6). Catalysed by nucleoside-diphosphate kinase: ndk (HUB94_22585), ndk (HUB94_14035).

[Reaction sequence 3]
1) IMP => N6-(1,2-Dicarboxyethyl)-AMP. GTP + IMP + L-Aspartate <=> GDP + Orthophosphate + N6-(1,2-Dicarboxyethyl)-AMP (R01135, EC 6.3.4.4). Catalysed by adenylosuccinate synthase: HUB94_29315, HUB94_03705.
2) N6-(1,2-Dicarboxyethyl)-AMP => AMP. N6-(1,2-Dicarboxyethyl)-AMP <=> Fumarate + AMP (R01083, EC 4.3.2.2). Catalysed by adenylosuccinate lyase: purB.
3) AMP <=> ADP. ATP + AMP <=> 2 ADP (R00127, EC 2.7.4.3). Catalysed by adenylate kinase: HUB94_26295, HUB94_30565.
4) ADP <=> ATP. ATP + NDP <=> ADP + Nucleoside triphosphate (R00331, EC 2.7.4.6). Catalysed by nucleoside-diphosphate kinase: ndk.

[Reaction sequence 4]
1) ADP => dADP. dADP + Thioredoxin disulfide + H2O <=> Thioredoxin + ADP (R02017, EC 1.17.4.1). Catalysed by ribonucleoside-diphosphate reductase alpha chain: nrdE (HUB94_06060), HUB94_12870; ribonucleoside-diphosphate reductase beta chain: nrdF (HUB94_06065).
2) dADP <=> dATP. ATP + dADP <=> ADP + dATP (R01137, EC 2.7.4.6). Catalysed by nucleoside-diphosphate kinase: ndk.
3) New starting compound: GDP => dGDP. dGDP + Thioredoxin disulfide + H2O <=> GDP + Thioredoxin (R02019, EC 1.17.4.1). Catalysed by ribonucleoside-diphosphate reductase alpha chain: nrdE, HUB94_12870; ribonucleoside-diphosphate reductase beta chain: nrdF.
4) dGDP <=> dGTP. ATP + dGDP <=> ADP + dGTP (R01857, EC 2.7.4.6). Catalysed by nucleoside-diphosphate kinase: ndk.
5) New starting compound: CDP => dCDP. dCDP + Thioredoxin disulfide + H2O <=> Thioredoxin + CDP (R02024, EC 1.17.4.1). Catalysed by ribonucleoside-diphosphate reductase alpha chain: nrdE, HUB94_12870; ribonucleoside-diphosphate reductase beta chain: nrdF.
6) dCDP => dCTP. ATP + dCDP <=> ADP + dCTP (R02326, EC 2.7.4.6). Catalysed by nucleoside-diphosphate kinase: ndk.
7) New starting compound: UDP => dUDP. dUDP + Thioredoxin disulfide + H2O <=> Thioredoxin + UDP (R02018, EC 1.17.4.1). Catalysed by ribonucleoside-diphosphate reductase alpha chain: nrdE, HUB94_12870; ribonucleoside-diphosphate reductase beta chain: nrdF.
8) dUDP => dUTP. ATP + dUDP <=> ADP + dUTP (R02331, EC 2.7.4.6). Catalysed by nucleoside-diphosphate kinase: ndk.

[Further reactions]
Adenosine => Inosine. Adenosine + H2O <=> Inosine + Ammonia (R01560, EC 3.5.4.4). Catalysed by purine-nucleoside/S-methyl-5'-thioadenosine phosphorylase / adenosine deaminase: pgeF (HUB94_01315).
Inosine <=> Hypoxanthine. Inosine + Orthophosphate <=> Hypoxanthine + alpha-D-Ribose 1-phosphate (R01863, EC 2.4.2.1). Catalysed by purine-nucleoside phosphorylase: HUB94_13685; purine-nucleoside/S-methyl-5'-thioadenosine phosphorylase / adenosine deaminase: pgeF; purine/pyrimidine-nucleoside phosphorylase: HUB94_22350.
Guanosine <=> Guanine. Guanosine + Orthophosphate <=> Guanine + alpha-D-Ribose 1-phosphate (R02147, EC 2.4.2.1). Catalysed by purine-nucleoside phosphorylase: HUB94_13685; purine-nucleoside/S-methyl-5'-thioadenosine phosphorylase / adenosine deaminase: pgeF; purine/pyrimidine-nucleoside phosphorylase: HUB94_22350.
D-Ribose 5-phosphate => 5-Phospho-alpha-D-ribose 1-diphosphate. ATP + D-Ribose 5-phosphate <=> AMP + 5-Phospho-alpha-D-ribose 1-diphosphate (R01049, EC 2.7.6.1). Catalysed by ribose-phosphate pyrophosphokinase: HUB94_03665.
1-(5'-Phosphoribosyl)-5-amino-4-imidazolecarboxamide <=> 5-Amino-4-imidazolecarboxyamide. 1-(5'-Phosphoribosyl)-5-amino-4-imidazolecarboxamide + Diphosphate <=> 5-Amino-4-imidazolecarboxyamide + 5-Phospho-alpha-D-ribose 1-diphosphate (R04378, EC 2.4.2.7). Catalysed by adenine phosphoribosyltransferase: HUB94_19275.
Adenine => Hypoxanthine. Adenine + H2O <=> Hypoxanthine + Ammonia (R01244, EC 3.5.4.2). Catalysed by adenine deaminase: ade (HUB94_28710).
Hypoxanthine => IMP. IMP + Diphosphate <=> Hypoxanthine + 5-Phospho-alpha-D-ribose 1-diphosphate (R01132, EC 2.4.2.8). Catalysed by hypoxanthine phosphoribosyltransferase: hpt (HUB94_29970).
Adenine <=> Deoxyadenosine. Deoxyadenosine + Orthophosphate <=> Adenine + 2-Deoxy-D-ribose 1-phosphate (R02557, EC 2.4.2.1). Catalysed by purine-nucleoside phosphorylase: HUB94_13685.
dAMP <=> dADP. ATP + dAMP <=> ADP + dADP (R01547, EC 2.7.4.3). Catalysed by adenylate kinase: HUB94_26295, HUB94_30565.
dAMP <=> Deoxyadenosine. dAMP + H2O <=> Deoxyadenosine + Orthophosphate (R02088, EC 3.1.3.89). Catalysed by 5'-deoxynucleotidase: yfbR (HUB94_09740).
Deoxyinosine <=> Hypoxanthine. Deoxyinosine + Orthophosphate <=> Hypoxanthine + 2-Deoxy-D-ribose 1-phosphate (R02748, EC 2.4.2.1). Catalysed by purine-nucleoside phosphorylase: HUB94_13685.
AMP <=> Adenine. AMP + Diphosphate <=> Adenine + 5-Phospho-alpha-D-ribose 1-diphosphate (R00190, EC 2.4.2.7). Catalysed by adenine phosphoribosyltransferase: HUB94_19275.
Adenosine <=> Adenine. Adenosine + Orthophosphate <=> Adenine + alpha-D-Ribose 1-phosphate (R01561, EC 2.4.2.1). Catalysed by purine-nucleoside phosphorylase: HUB94_13685; purine-nucleoside/S-methyl-5'-thioadenosine phosphorylase / adenosine deaminase: pgeF; purine/pyrimidine-nucleoside phosphorylase: HUB94_22350.
Xanthine => Xanthosine 5'-phosphate. Xanthosine 5'-phosphate + Diphosphate <=> Xanthine + 5-Phospho-alpha-D-ribose 1-diphosphate (R02142, EC 2.4.2.22, 2.4.2.8). Catalysed by hypoxanthine phosphoribosyltransferase: hpt; xanthine phosphoribosyltransferase: HUB94_12785.
Xanthosine <=> Xanthine. Xanthosine + Orthophosphate <=> Xanthine + alpha-D-Ribose 1-phosphate (R02297, EC 2.4.2.1). Catalysed by purine-nucleoside phosphorylase: HUB94_13685; purine/pyrimidine-nucleoside phosphorylase: HUB94_22350.
Urea => HCO3- + Ammonia. Urea + 2 H2O <=> HCO3- + 2 Ammonia (R13420, EC 3.5.1.5). Catalysed by urease subunit alpha: ureC (HUB94_02240); urease subunit beta: HUB94_02245; urease subunit gamma: HUB94_02250.
ATP => 3',5'-Cyclic AMP. ATP <=> 3',5'-Cyclic AMP + Diphosphate (R00089, EC 4.6.1.1). Catalysed by adenylate cyclase: HUB94_10385.
3',5'-Cyclic AMP => AMP. 3',5'-Cyclic AMP + H2O <=> AMP (R00191, EC 3.1.4.53). Catalysed by 3',5'-cyclic-AMP phosphodiesterase: HUB94_03145.
Guanine => GMP. GMP + Diphosphate <=> Guanine + 5-Phospho-alpha-D-ribose 1-diphosphate (R01229, EC 2.4.2.22, 2.4.2.8). Catalysed by hypoxanthine phosphoribosyltransferase: hpt; xanthine phosphoribosyltransferase: HUB94_12785.
dGTP => dGMP. dGTP + H2O <=> dGMP + Diphosphate (R01855, EC 3.6.1.-). Catalysed by XTP/dITP diphosphohydrolase: rdgB (HUB94_19695).
dGMP <=> Deoxyguanosine. dGMP + H2O <=> Deoxyguanosine + Orthophosphate (R01968, EC 3.1.3.89). Catalysed by 5'-deoxynucleotidase: yfbR.
dGMP <=> dGDP. ATP + dGMP <=> ADP + dGDP (R02090, EC 2.7.4.8). Catalysed by guanylate kinase: gmk, HUB94_22695.
N6-Succino-2-amino-2'-deoxyadenylate => dZMP. N6-Succino-2-amino-2'-deoxyadenylate <=> dZMP + Fumarate (R12851, EC 4.3.2.2). Catalysed by adenylosuccinate lyase: purB.
dZMP => dZDP. dZMP + ATP <=> dZDP + ADP (R12852, EC 2.7.4.8). Catalysed by guanylate kinase: gmk, HUB94_22695.
dZDP => dZTP. dZDP + ATP <=> dZTP + ADP (R12853, EC 2.7.4.6). Catalysed by nucleoside-diphosphate kinase: ndk.
Deoxyguanosine <=> Guanine. Deoxyguanosine + Orthophosphate <=> Guanine + 2-Deoxy-D-ribose 1-phosphate (R01969, EC 2.4.2.1). Catalysed by purine-nucleoside phosphorylase: HUB94_13685.
dGTP => Deoxyguanosine. dGTP + H2O <=> Deoxyguanosine + Triphosphate (R01856, EC 3.1.5.1). Catalysed by dGTPase: dgt (HUB94_27900).
GTP => Guanosine 3'-diphosphate 5'-triphosphate. ATP + GTP <=> AMP + Guanosine 3'-diphosphate 5'-triphosphate (R00429, EC 2.7.6.5). Catalysed by GTP diphosphokinase / guanosine-3',5'-bis(diphosphate) 3'-diphosphatase: HUB94_19270; GTP pyrophosphokinase: HUB94_01125, HUB94_11240.
Guanosine 3'-diphosphate 5'-triphosphate <=> Guanosine 3',5'-bis(diphosphate). Guanosine 3'-diphosphate 5'-triphosphate + H2O <=> Guanosine 3',5'-bis(diphosphate) + Orthophosphate (R03409, EC 3.6.1.11, 3.6.1.40). Catalysed by exopolyphosphatase / guanosine-5'-triphosphate,3'-diphosphate pyrophosphatase: HUB94_19795.
Guanosine 3',5'-bis(diphosphate) <=> GDP. Guanosine 3',5'-bis(diphosphate) + H2O <=> GDP + Diphosphate (R00336, EC 3.1.7.2). Catalysed by GTP diphosphokinase / guanosine-3',5'-bis(diphosphate) 3'-diphosphatase: HUB94_19270.
GTP => 3',5'-Cyclic GMP. GTP <=> 3',5'-Cyclic GMP + Diphosphate (R00434, EC 4.6.1.1). Catalysed by adenylate cyclase: HUB94_10385.
IDP <=> ITP. ATP + IDP <=> ADP + ITP (R00722, EC 2.7.4.6). Catalysed by nucleoside-diphosphate kinase: ndk.
ITP => IMP. ITP + H2O <=> IMP + Diphosphate (R00720, EC 3.6.1.66). Catalysed by XTP/dITP diphosphohydrolase: rdgB.
ADP-ribose => D-Ribose 5-phosphate. ADP-ribose + H2O <=> AMP + D-Ribose 5-phosphate (R01054, EC 3.6.1.13, 3.6.1.-). Catalysed by ADP-ribose diphosphatase: HUB94_13645.
alpha-D-Ribose 1-phosphate <=> D-Ribose 5-phosphate (R01057, EC 5.4.2.2, 5.4.2.7). Catalysed by phosphoglucomutase: HUB94_27145; phosphopentomutase: deoB (HUB94_13680).
XTP => Xanthosine 5'-phosphate. XTP + H2O <=> Xanthosine 5'-phosphate + Diphosphate (R02720, EC 3.6.1.66). Catalysed by XTP/dITP diphosphohydrolase: rdgB.
dIDP <=> dITP. ATP + dIDP <=> ADP + dITP (R03530, EC 2.7.4.6). Catalysed by nucleoside-diphosphate kinase: ndk.
dITP => 2'-Deoxyinosine 5'-phosphate. dITP + H2O <=> 2'-Deoxyinosine 5'-phosphate + Diphosphate (R03531, EC 3.6.1.66). Catalysed by XTP/dITP diphosphohydrolase: rdgB.
2',3'-Cyclic AMP => 3'-AMP. 2',3'-Cyclic AMP + H2O <=> 3'-AMP (R03537, EC 3.1.4.16). Catalysed by 2',3'-cyclic-nucleotide 2'-phosphodiesterase / 3'-nucleotidase: HUB94_03040; 2',3'-cyclic-nucleotide 2'-phosphodiesterase: HUB94_18380.
3'-AMP => Adenosine. 3'-AMP + H2O <=> Adenosine + Orthophosphate (R01562, EC 3.1.3.6). Catalysed by 2',3'-cyclic-nucleotide 2'-phosphodiesterase / 3'-nucleotidase: HUB94_03040.
2',3'-Cyclic GMP => Guanosine 3'-phosphate. 2',3'-Cyclic GMP + H2O <=> Guanosine 3'-phosphate (R05135, EC 3.1.4.16). Catalysed by 2',3'-cyclic-nucleotide 2'-phosphodiesterase / 3'-nucleotidase: HUB94_03040; 2',3'-cyclic-nucleotide 2'-phosphodiesterase: HUB94_18380.
Guanosine 3'-phosphate => Guanosine. Guanosine 3'-phosphate + H2O <=> Guanosine + Orthophosphate (R02148, EC 3.1.3.6). Catalysed by 2',3'-cyclic-nucleotide 2'-phosphodiesterase / 3'-nucleotidase: HUB94_03040.
Sulfate => Adenylyl sulfate. ATP + Sulfate <=> Diphosphate + Adenylyl sulfate (R00529, EC 2.7.7.4). Catalysed by sulfate adenylyltransferase subunit 1: HUB94_30610; sulfate adenylyltransferase subunit 2: cysD (HUB94_30615).
Adenylyl sulfate => 3'-Phosphoadenylyl sulfate. ATP + Adenylyl sulfate <=> ADP + 3'-Phosphoadenylyl sulfate (R00509, EC 2.7.1.25). Catalysed by adenylylsulfate kinase: cysC (HUB94_15240), cysC (HUB94_16805).

This pathway is Purine metabolism - Paenibacillus cellulosilyticus.
KEGG pathway pcel00230
Class: Metabolism > Nucleotide metabolism

[Modules complete in this genome]
De novo purine biosynthesis, PRPP + glutamine => IMP (M00048)
Adenine ribonucleotide biosynthesis, IMP => ADP,ATP (M00049)
Guanine ribonucleotide biosynthesis, IMP => GDP,GTP (M00050)
Deoxyribonucleotide biosynthesis, ADP/GDP/CDP/UDP => dATP/dGTP/dCTP/dUTP (M00053)
PRPP biosynthesis, ribose-5P => PRPP (M00005)
